Steroid biosynthesis - Drosophila miranda
KEGG pathway dmn00100
Organism: Drosophila miranda (Eukaryotes > Animals > Insects > Diptera)
The steps and any description are KEGG's general ones. This genome's genes are matched to them by orthology.
Class: Metabolism > Lipid metabolism

[Reactions]
* 4,4-Dimethyl-5alpha-cholesta-8,14,24-trien-3beta-ol => 14-Demethyllanosterol. 14-Demethyllanosterol + NADP+ <=> 4,4-Dimethyl-5alpha-cholesta-8,14,24-trien-3beta-ol + NADPH + H+ (R05639, EC 1.3.1.70). Catalysed by Delta14-sterol reductase (lamin-B receptor): LBR (108159763), 117192342.
* Cholesterol <=> Cholesterol ester. Acyl-CoA + Cholesterol <=> CoA + Cholesterol ester (R01461, EC 2.3.1.26). Catalysed by sterol O-acyltransferase: 108155015.
* Cholesterol ester => Cholesterol. Cholesterol ester + H2O <=> Cholesterol + Fatty acid (R01462, EC 3.1.1.13). Catalysed by lysosomal acid lipase/cholesteryl ester hydrolase: 108154349, 108156331, 108156332, 108156333, 108158937, 108160918, 108162635, 108164043, 108164128, 117188856, 117188857, 117192895.
